A KEGG organism pathway
Organism: Mycoplasmopsis columbinasalis (Prokaryotes > Bacteria > Mycoplasmatota > Mycoplasmopsis)
Projected from a reference pathway through KEGG orthologs, so not all of it need apply to this organism.

Reactions
  L-Asparaginyl-tRNA(Asn) => L-Aspartyl-tRNA(Asn). L-Asparaginyl-tRNA(Asn) + L-Glutamate + Orthophosphate + ADP <=> L-Aspartyl-tRNA(Asn) + L-Glutamine + ATP + H2O (R04212, EC 6.3.5.6). Catalysed by aspartyl-tRNA(Asn)/glutamyl-tRNA(Gln) amidotransferase subunit A: gatA (NCTC10184_00364); aspartyl-tRNA(Asn)/glutamyl-tRNA(Gln) amidotransferase subunit B: MCYN0324 (NCTC10184_00365); aspartyl-tRNA(Asn)/glutamyl-tRNA(Gln) amidotransferase subunit C: gatC (NCTC10184_00363).
  L-Glutamate => L-Glutamyl-tRNA(Gln). ATP + L-Glutamate + tRNA(Gln) <=> AMP + Diphosphate + L-Glutamyl-tRNA(Gln) (R03651, EC 6.1.1.24). Catalysed by nondiscriminating glutamyl-tRNA synthetase: gltX (NCTC10184_00228).
  Glutaminyl-tRNA => L-Glutamyl-tRNA(Gln). Glutaminyl-tRNA + L-Glutamate + Orthophosphate + ADP <=> L-Glutamyl-tRNA(Gln) + L-Glutamine + ATP + H2O (R03905, EC 6.3.5.7). Catalysed by aspartyl-tRNA(Asn)/glutamyl-tRNA(Gln) amidotransferase subunit A: gatA; aspartyl-tRNA(Asn)/glutamyl-tRNA(Gln) amidotransferase subunit B: MCYN0324; aspartyl-tRNA(Asn)/glutamyl-tRNA(Gln) amidotransferase subunit C: gatC.
  L-Glutamate => L-Glutamyl-tRNA(Glu). tRNA(Glu) + L-Glutamate + ATP <=> L-Glutamyl-tRNA(Glu) + Diphosphate + AMP (R05578, EC 6.1.1.24). Catalysed by nondiscriminating glutamyl-tRNA synthetase: gltX.

Other genes on the map
  NCTC10184_00449: tRNA-Ala [K14218]
  NCTC10184_00305: tRNA-Arg [K14219]
  NCTC10184_00306: tRNA-Arg [K14219]
  NCTC10184_00382: tRNA-Arg [K14219]
  NCTC10184_00597: tRNA-Asn [K14220]
  NCTC10184_00454: tRNA-Asp [K14221]
  NCTC10184_00383: tRNA-Cys [K14222]
  NCTC10184_00356: tRNA-Gln [K14223]
  NCTC10184_00596: tRNA-Glu [K14224]
  NCTC10184_00150: tRNA-Gly [K14225]
  NCTC10184_00512: tRNA-Gly [K14225]
  NCTC10184_00574: tRNA-His [K14226]
  NCTC10184_00179: tRNA-Ile [K14227]
  NCTC10184_00037: tRNA-Leu [K14228]
  NCTC10184_00399: tRNA-Leu [K14228]
  NCTC10184_00547: tRNA-Leu [K14228]
  NCTC10184_00588: tRNA-Leu [K14228]
  NCTC10184_00038: tRNA-Lys [K14229]
  NCTC10184_00289: tRNA-Lys [K14229]
  NCTC10184_00450: tRNA-Met [K14230]
  NCTC10184_00451: tRNA-Met [K14230]
  NCTC10184_00455: tRNA-Phe [K14231]
  NCTC10184_00448: tRNA-Pro [K14232]
  NCTC10184_00452: tRNA-Ser [K14233]
  NCTC10184_00456: tRNA-Ser [K14233]
  NCTC10184_00536: tRNA-Ser [K14233]
  NCTC10184_00339: tRNA-Thr [K14234]
  NCTC10184_00398: tRNA-Thr [K14234]
  NCTC10184_00558: tRNA-Thr [K14234]
  NCTC10184_00139: tRNA-Trp [K14235]
  NCTC10184_00355: tRNA-Tyr [K14236]
  NCTC10184_00595: tRNA-Val [K14237]
  NCTC10184_00503: tRNA-Trp [K14238]

The pathway described above: Aminoacyl-tRNA biosynthesis - Mycoplasmopsis columbinasalis
KEGG pathway mcob00970
Class: Genetic Information Processing > Translation
